Lipid A biosynthesis in Aequoribacter fuscus IMCC3088

Genome GCF_009910365.1 (Gammaproteobacteria); 9 of 9 orthologous groups present.

- LpxA, Acyl-[acyl carrier protein]--UDP-N-acetylglucosamine O-acyltransferase (COG1043; EC 2.3.1.129): EYZ66_RS05175 (WP_009574522.1, 257 aa)
  a (3R)-hydroxyacyl-[ACP] + UDP-N-acetyl-alpha-D-glucosamine = a UDP-3-O-[(3R)-3-hydroxyacyl]-N-acetyl-alpha-D-glucosamine + holo-[ACP]
- LpxC, UDP-3-O-acyl-N-acetylglucosamine deacetylase (COG0774; EC 3.5.1.108): EYZ66_RS10675 (WP_009575683.1, 304 aa)
  a UDP-3-O-[(3R)-3-hydroxyacyl]-N-acetyl-alpha-D-glucosamine + H2O = a UDP-3-O-[(3R)-3-hydroxyacyl]-alpha-D-glucosamine + acetate
- LpxD, UDP-3-O-[3-hydroxymyristoyl] glucosamine N-acyltransferase (COG1044; EC 2.3.1.191): EYZ66_RS05165 (WP_009574520.1, 342 aa), EYZ66_RS11495 (WP_040816912.1, 211 aa), EYZ66_RS11535 (WP_009576438.1, 285 aa)
  a UDP-3-O-[(3R)-3-hydroxyacyl]-alpha-D-glucosamine + a (3R)-hydroxyacyl-[ACP] = a UDP-2-N,3-O-bis[(3R)-3-hydroxyacyl]-alpha-D-glucosamine + holo-[ACP] + H(+)
- LpxB, Lipid A disaccharide synthetase (COG0763; EC 2.4.1.182): EYZ66_RS05180 (WP_009574523.1, 372 aa)
  a lipid X + a UDP-2-N,3-O-bis[(3R)-3-hydroxyacyl]-alpha-D-glucosamine = a lipid A disaccharide + UDP + H(+)
- LpxK, Tetraacyldisaccharide-1-P 4'-kinase (Lipid A 4'-kinase) (COG1663; EC 2.7.1.130): EYZ66_RS06150 (WP_009575542.1, 322 aa)
  a lipid A disaccharide + ATP = a lipid IVA + ADP + H(+)
- KdsA, 3-deoxy-D-manno-octulosonic acid (KDO) 8-phosphate synthase (COG2877; EC 2.5.1.55): EYZ66_RS09840 (WP_009576253.1, 283 aa)
  D-arabinose 5-phosphate + phosphoenolpyruvate + H2O = 3-deoxy-alpha-D-manno-2-octulosonate-8-phosphate + phosphate
- KdsB, CMP-2-keto-3-deoxyoctulosonic acid synthetase (COG1212; EC 2.7.7.38): EYZ66_RS06155 (WP_009575543.1, 250 aa)
  3-deoxy-alpha-D-manno-oct-2-ulosonate + CTP = CMP-3-deoxy-beta-D-manno-octulosonate + diphosphate
- KdtA, 3-deoxy-D-manno-octulosonic-acid transferase (COG1519; EC 2.4.99.12;EC 2.4.99.13): EYZ66_RS00280 (WP_009574566.1, 426 aa)
  a lipid IVA + CMP-3-deoxy-beta-D-manno-octulosonate = an alpha-Kdo-(2->6)-lipid IVA + CMP + H(+); an alpha-Kdo-(2->6)-lipid IVA + CMP-3-deoxy-beta-D-manno-octulosonate = an alpha-Kdo-(2->4)-alpha-Kdo-(2->6)-lipid IVA + CMP + H(+)
- LpxP, Palmitoleoyl-ACP: Kdo2-lipid-IV acyltransferase (COG1560; EC 2.3.1.242): EYZ66_RS00035 (WP_009575338.1, 295 aa), EYZ66_RS05060 (WP_009574499.1, 304 aa)
  (9Z)-hexadecenoyl-[ACP] + alpha-Kdo-(2->4)-alpha-Kdo-(2->6)-lipid IVA (E. coli) = (9Z)-hexadecenoyl-(Kdo)2-lipid IVA (E. coli) + holo-[ACP]
